# Citrate cycle (TCA cycle) - Psychrobacillus sp. AK 1817
KEGG pathway psyh00020
Organism: Psychrobacillus sp. AK 1817 (Prokaryotes > Bacteria > Bacilli > Psychrobacillus)
Genes are placed on KEGG's reference pathway by orthology. The organism may not use every step.
Class: Metabolism > Carbohydrate metabolism

## Citrate cycle, second carbon oxidation, 2-oxoglutarate => oxaloacetate (module M00011, complete in this genome)
Step 1: 2-Oxoglutarate + Enzyme N6-(lipoyl)lysine => [Dihydrolipoyllysine-residue succinyltransferase] S-succinyldihydrolipoyllysine. 2-Oxoglutarate + Thiamin diphosphate <=> 3-Carboxy-1-hydroxypropyl-ThPP + CO2 (R00621, EC 1.2.4.2). Catalysed by 2-oxoglutarate dehydrogenase E1 component: D0S48_02940, D0S48_05790. Then: 3-Carboxy-1-hydroxypropyl-ThPP + Enzyme N6-(lipoyl)lysine <=> [Dihydrolipoyllysine-residue succinyltransferase] S-succinyldihydrolipoyllysine + Thiamin diphosphate (R03316, EC 1.2.4.2). Catalysed by 2-oxoglutarate dehydrogenase E1 component: D0S48_02940, D0S48_05790. Alternatively: 2-Oxoglutarate + Enzyme N6-(lipoyl)lysine <=> [Dihydrolipoyllysine-residue succinyltransferase] S-succinyldihydrolipoyllysine + CO2 (R01700, EC 1.2.4.2). Catalysed by 2-oxoglutarate dehydrogenase E1 component: D0S48_02940, D0S48_05790.
Step 2: [Dihydrolipoyllysine-residue succinyltransferase] S-succinyldihydrolipoyllysine <=> Succinyl-CoA + Enzyme N6-(dihydrolipoyl)lysine. Succinyl-CoA + Enzyme N6-(dihydrolipoyl)lysine <=> CoA + [Dihydrolipoyllysine-residue succinyltransferase] S-succinyldihydrolipoyllysine (R02570, EC 2.3.1.61). Catalysed by 2-oxoglutarate dehydrogenase E2 component (dihydrolipoamide succinyltransferase): D0S48_02935, D0S48_05785.
Step 3: Enzyme N6-(dihydrolipoyl)lysine <=> Enzyme N6-(lipoyl)lysine. Enzyme N6-(dihydrolipoyl)lysine + NAD+ <=> Enzyme N6-(lipoyl)lysine + NADH + H+ (R07618, EC 1.8.1.4). Catalysed by dihydrolipoyl dehydrogenase: lpdA (D0S48_01245), D0S48_01870, lpdA (D0S48_06270).
* Alternative to steps 1-2: 2-Oxoglutarate <=> Succinyl-CoA. 2 Reduced ferredoxin + Succinyl-CoA + CO2 + 2 H+ <=> 2 Oxidized ferredoxin + 2-Oxoglutarate + CoA (R01197, EC 1.2.7.11, 1.2.7.3). Catalysed by 2-oxoglutarate/2-oxoacid ferredoxin oxidoreductase subunit alpha: D0S48_05110; 2-oxoglutarate/2-oxoacid ferredoxin oxidoreductase subunit beta: D0S48_05105.
Step 4: Succinyl-CoA <=> Succinate. ATP + Succinate + CoA <=> ADP + Orthophosphate + Succinyl-CoA (R00405, EC 6.2.1.5). Catalysed by succinyl-CoA synthetase alpha subunit: D0S48_05545; succinyl-CoA synthetase beta subunit: D0S48_05550. Alternatively: Succinyl-CoA + Acetate <=> Acetyl-CoA + Succinate (R10343, EC 2.8.3.18). Catalysed by succinyl-CoA:acetate CoA-transferase: D0S48_12770.
Step 5: Succinate <=> Fumarate. Quinone + Succinate <=> Hydroquinone + Fumarate (R02164, EC 1.3.5.1). Catalysed by succinate dehydrogenase flavoprotein subunit: D0S48_20230; succinate dehydrogenase iron-sulfur subunit: D0S48_20235.
Step 6: Fumarate <=> (S)-Malate. (S)-Malate <=> Fumarate + H2O (R01082, EC 4.2.1.2). Catalysed by fumarate hydratase, class I: D0S48_16965; fumarate hydratase, class II: fumC (D0S48_14805).
Step 7: (S)-Malate => Oxaloacetate. (S)-Malate + NAD+ <=> Oxaloacetate + NADH + H+ (R00342, EC 1.1.1.37). Catalysed by malate dehydrogenase: mdh (D0S48_19875). Alternatively: (S)-Malate + Quinone <=> Oxaloacetate + Hydroquinone (R00361, EC 1.1.5.4). Catalysed by malate dehydrogenase (quinone): D0S48_12590.

## Citrate cycle, first carbon oxidation, oxaloacetate => 2-oxoglutarate (module M00010, complete in this genome)
Step 1: Oxaloacetate + Acetyl-CoA <=> Citrate. Citrate + CoA <=> Acetyl-CoA + H2O + Oxaloacetate (R00351, EC 2.3.3.1, 2.3.3.5). Catalysed by citrate synthase: D0S48_01285; 2-methylcitrate synthase: D0S48_19865.
Step 2: Citrate <=> Isocitrate. Citrate <=> cis-Aconitate + H2O (R01325, EC 4.2.1.3). Catalysed by aconitate hydratase A / 2-methylisocitrate dehydratase: acnA (D0S48_02505). Then: Isocitrate <=> cis-Aconitate + H2O (R01900, EC 4.2.1.3). Catalysed by aconitate hydratase A / 2-methylisocitrate dehydratase: acnA. Alternatively: Citrate <=> Isocitrate (R01324, EC 4.2.1.3). Catalysed by aconitate hydratase A / 2-methylisocitrate dehydratase: acnA.
Step 3: Isocitrate => 2-Oxoglutarate. Isocitrate + NADP+ <=> Oxalosuccinate + NADPH + H+ (R01899, EC 1.1.1.42). Catalysed by isocitrate dehydrogenase: D0S48_19870. Then: Oxalosuccinate <=> 2-Oxoglutarate + CO2 (R00268, EC 1.1.1.42). Catalysed by isocitrate dehydrogenase: D0S48_19870. Alternatively: Isocitrate + NADP+ <=> 2-Oxoglutarate + CO2 + NADPH + H+ (R00267, EC 1.1.1.42). Catalysed by isocitrate dehydrogenase: D0S48_19870.

## Pyruvate oxidation, pyruvate => acetyl-CoA (module M00307, complete in this genome)
Step 1: Pyruvate + Thiamin diphosphate => 2-(alpha-Hydroxyethyl)thiamine diphosphate. Pyruvate + Thiamin diphosphate <=> 2-(alpha-Hydroxyethyl)thiamine diphosphate + CO2 (R00014, EC 1.2.4.1). Catalysed by pyruvate dehydrogenase E1 component subunit alpha: pdhA (D0S48_06285); pyruvate dehydrogenase E1 component subunit beta: D0S48_06280.
Step 2: 2-(alpha-Hydroxyethyl)thiamine diphosphate + Enzyme N6-(lipoyl)lysine <=> [Dihydrolipoyllysine-residue acetyltransferase] S-acetyldihydrolipoyllysine + Thiamin diphosphate (R03270, EC 1.2.4.1). Catalysed by pyruvate dehydrogenase E1 component subunit alpha: pdhA; pyruvate dehydrogenase E1 component subunit beta: D0S48_06280.
Step 3: [Dihydrolipoyllysine-residue acetyltransferase] S-acetyldihydrolipoyllysine <=> Acetyl-CoA + Enzyme N6-(dihydrolipoyl)lysine. Acetyl-CoA + Enzyme N6-(dihydrolipoyl)lysine <=> CoA + [Dihydrolipoyllysine-residue acetyltransferase] S-acetyldihydrolipoyllysine (R02569, EC 2.3.1.12). Catalysed by pyruvate dehydrogenase E2 component (dihydrolipoyllysine-residue acetyltransferase): D0S48_06275.
* Alternative to steps 1-3: Pyruvate => Acetyl-CoA. Pyruvate + CoA + NAD+ <=> Acetyl-CoA + CO2 + NADH + H+ (R00209, EC 1.2.1.104). Catalysed by pyruvate dehydrogenase E1 component subunit alpha: pdhA; pyruvate dehydrogenase E1 component subunit beta: D0S48_06280; dihydrolipoyl dehydrogenase: lpdA, D0S48_01870; pyruvate dehydrogenase E2 component (dihydrolipoyllysine-residue acetyltransferase): D0S48_06275. Alternatively: 2 Reduced ferredoxin + Acetyl-CoA + CO2 + 2 H+ <=> 2 Oxidized ferredoxin + Pyruvate + CoA (R01196, EC 1.2.7.11). Catalysed by 2-oxoglutarate/2-oxoacid ferredoxin oxidoreductase subunit alpha: D0S48_05110; 2-oxoglutarate/2-oxoacid ferredoxin oxidoreductase subunit beta: D0S48_05105.
Step 4: Enzyme N6-(dihydrolipoyl)lysine <=> Enzyme N6-(lipoyl)lysine. Reaction R07618 (lpdA, D0S48_01870), as in step 3 of module M00011.

## Further reactions
* Oxaloacetate => Phosphoenolpyruvate. ATP + Oxaloacetate <=> ADP + Phosphoenolpyruvate + CO2 (R00341, EC 4.1.1.49). Catalysed by phosphoenolpyruvate carboxykinase (ATP): pckA (D0S48_19180).
* Pyruvate => Oxaloacetate. ATP + Pyruvate + HCO3- <=> ADP + Orthophosphate + Oxaloacetate (R00344, EC 6.4.1.1). Catalysed by pyruvate carboxylase: pyc (D0S48_06185).

## Modules complete in this genome
* Citrate cycle, first carbon oxidation, oxaloacetate => 2-oxoglutarate (M00010)
* Citrate cycle, second carbon oxidation, 2-oxoglutarate => oxaloacetate (M00011)
* Gluconeogenesis, oxaloacetate => fructose-6P (M00003)
* Pyruvate oxidation, pyruvate => acetyl-CoA (M00307)
